Pathway: Lysosome - Propithecus coquereli (Coquerel's sifaka)
KEGG pathway pcoq04142
Organism: Propithecus coquereli (Coquerel's sifaka) (Eukaryotes > Animals > Mammals > Primates)
The steps and any description are KEGG's general ones. This genome's genes are matched to them by orthology.
Class: Cellular Processes > Transport and catabolism

Lysosomes are membrane-delimited organelles in animal cells serving as the cell's main digestive compartment to which all sorts of macromolecules are delivered for degradation. They contain more than 40 hydrolases in an acidic environment (pH of about 5). After synthesis in the ER, lysosomal enzymes are decorated with mannose-6-phosphate residues, which are recognized by mannose-6-phosphate receptors in the trans-Golgi network. They are packaged into clathrin-coated vesicles and are transported to late endosomes. Substances for digestion are acquired by the lysosomes via a series of processes including endocytosis, phagocytosis, and autophagy.

## Genes
* CLN5 (105804994): ceroid-lipofuscinosis neuronal protein 5 [K12390]
* M6PR (105805075): cation-dependent mannose-6-phosphate receptor isoform X1 [K10089]
* GGA1 (105805197): ADP-ribosylation factor-binding protein GGA1 [K12404]
* HYAL2 (105805222): hyaluronidase-2 [K01197; EC 3.2.1.35]
* NAGA (105805270): alpha-N-acetylgalactosaminidase isoform X1 [K01204; EC 3.2.1.49]
* AP1S2 (105805772): AP-1 complex subunit sigma-2 isoform X1 [K12394]
* AP4M1 (105805984): AP-4 complex subunit mu-1 [K12402]
* HYAL1 (105806003): hyaluronidase-1 isoform X1 [K01197; EC 3.2.1.35]
* GUSB (105807071): beta-glucuronidase isoform X1 [K01195; EC 3.2.1.31]
* GALC (105807113): LOW QUALITY PROTEIN: galactocerebrosidase [K01202; EC 3.2.1.46]
* CTSA (105807161): lysosomal protective protein [K13289; EC 3.4.16.5]
* HEXA (105807236): beta-hexosaminidase subunit alpha [K12373; EC 3.2.1.52]
* LAMP3 (105807415): lysosome-associated membrane glycoprotein 3 [K06562]
* AP1M2 (105807829): AP-1 complex subunit mu-2 isoform X1 [K12393]
* ACP5 (105807836): tartrate-resistant acid phosphatase type 5 [K14379; EC 3.1.3.2]
* DNASE2 (105807868): deoxyribonuclease-2-alpha [K01158; EC 3.1.22.1]
* MAN2B1 (105807911): lysosomal alpha-mannosidase [K12311; EC 3.2.1.24]
* MCOLN1 (105807927): mucolipin-1 [K04992]
* CTSC (105808237): dipeptidyl peptidase 1 isoform X1 [K01275; EC 3.4.14.1]
* LAPTM5 (105808647): lysosomal-associated transmembrane protein 5 [K12387]
* SLC11A1 (105808823): natural resistance-associated macrophage protein 1 isoform X1 [K12347]
* AP1S3 (105808832): AP-1 complex subunit sigma-3 [K12395]
* ATP6V0A4 (105809009): V-type proton ATPase 116 kDa subunit a isoform 4 [K02154]
* NAPSA (105809341): napsin-A [K08565; EC 3.4.23.-]
* MFSD8 (105809479): major facilitator superfamily domain-containing protein 8 [K12307]
* ATP6V0D2 (105809748): V-type proton ATPase subunit d 2 [K02146]
* LAPTM4B (105809770): lysosomal-associated transmembrane protein 4B [K12387]
* AP3S2 (105809875): AP-3 complex subunit sigma-2 [K12399]
* AP1B1 (105810213): AP-1 complex subunit beta-1 isoform X1 [K12392]
* AP4B1 (105810604): AP-4 complex subunit beta-1 isoform X1 [K12401]
* GGA2 (105810888): ADP-ribosylation factor-binding protein GGA2 [K12404]
* ACP2 (105811077): lysosomal acid phosphatase [K14410; EC 3.1.3.2]
* CTSO (105811126): cathepsin O [K01374; EC 3.4.22.42]
* AP3D1 (105811275): AP-3 complex subunit delta-1 [K12396]
* CTSB (105811637): cathepsin B [K01363; EC 3.4.22.1]
* SLC17A5 (105811776): sialin [K12301]
* PPT1 (105812301): palmitoyl-protein thioesterase 1 [K01074; EC 3.1.2.22]
* IGF2R (105812399): LOW QUALITY PROTEIN: cation-independent mannose-6-phosphate receptor [K06564]
* GLB1 (105812427): beta-galactosidase [K12309; EC 3.2.1.23]
* SUMF1 (105812727): sulfatase-modifying factor 1 [K13444; EC 1.8.3.7]
* CTSG (105812758): cathepsin G [K01319; EC 3.4.21.20]
* GNPTG (105813082): N-acetylglucosamine-1-phosphotransferase subunit gamma isoform X1 [K10087]
* LITAF (105813098): lipopolysaccharide-induced tumor necrosis factor-alpha factor [K19363]
* ATP6V0C (105813115): V-type proton ATPase 16 kDa proteolipid subunit [K02155]
* NAGPA (105813174): N-acetylglucosamine-1-phosphodiester alpha-N-acetylglucosaminidase [K01125; EC 3.1.4.45]
* AP4S1 (105813243): AP-4 complex subunit sigma-1 [K12403]
* MEAK7 (105813455): TLD domain-containing protein 1 isoform X1 [K27947]
* CLTC (105813663): clathrin heavy chain 1 [K04646]
* SORT1 (105813755): sortilin isoform X1 [K12388]
* ARSA (105813956): arylsulfatase A [K01134; EC 3.1.6.8]
* ATP6V0B (105814097): V-type proton ATPase 21 kDa proteolipid subunit [K03661]
* AP4E1 (105814262): AP-4 complex subunit epsilon-1 [K12400]
* AP1G2 (105814438): AP-1 complex subunit gamma-like 2 [K12391]
* GLA (105814939): alpha-galactosidase A [K01189; EC 3.2.1.22]
* 105815021: natural resistance-associated macrophage protein 2 [K21398]
* GNPTAB (105815137): N-acetylglucosamine-1-phosphotransferase subunits alpha/beta [K08239; EC 2.7.8.17]
* FUCA1 (105815682): LOW QUALITY PROTEIN: tissue alpha-L-fucosidase [K01206; EC 3.2.1.51]
* SCARB2 (105815747): lysosome membrane protein 2 [K12384]
* CD164 (105815875): sialomucin core protein 24 [K06546]
* AGA (105816278): N(4)-(beta-N-acetylglucosaminyl)-L-asparaginase isoform X1 [K01444; EC 3.5.1.26]
* WDR7 (105816387): WD repeat-containing protein 7 [K24738]
* CTSV (105816430): cathepsin L2 [K01365; EC 3.4.22.15]
* CTSD (105816553): cathepsin D [K01379; EC 3.4.23.5]
* CTNS (105817006): cystinosin isoform X1 [K12386]
* 105817097: hyaluronidase PH-20-like [K01197; EC 3.2.1.35]
* 105817098: hyaluronidase PH-20-like [K01197; EC 3.2.1.35]
* 105817101: hyaluronidase PH-20-like [K01197; EC 3.2.1.35]
* HYAL4 (105817142): hyaluronidase-4 [K01197; EC 3.2.1.35]
* CD63 (105817209): CD63 antigen [K06497]
* LAPTM4A (105817407): lysosomal-associated transmembrane protein 4A [K12387]
* SLC11A2 (105817748): natural resistance-associated macrophage protein 2 isoform X1 [K21398]
* PPT2 (105817855): lysosomal thioesterase PPT2 isoform X1 [K01074; EC 3.1.2.22]
* NEU1 (105817874): sialidase-1 [K01186; EC 3.2.1.18]
* TPP1 (105818381): tripeptidyl-peptidase 1 [K01279; EC 3.4.14.9]
* SMPD1 (105818403): sphingomyelin phosphodiesterase [K12350; EC 3.1.4.12]
* ABCA2 (105818710): ATP-binding cassette sub-family A member 2 [K05642]
* CLTCL1 (105818837): LOW QUALITY PROTEIN: clathrin heavy chain 2 [K04646]
* MANBA (105819185): beta-mannosidase [K01192; EC 3.2.1.25]
* FUCA2 (105819321): plasma alpha-L-fucosidase [K01206; EC 3.2.1.51]
* CD68 (105819403): macrosialin [K06501]
* AP3M2 (105819670): AP-3 complex subunit mu-2 [K12398]
* HGSNAT (105819694): heparan-alpha-glucosaminide N-acetyltransferase [K10532; EC 2.3.1.78]
* 105819877: CD164 antigen [K06546]
* NPC2 (105819882): epididymal secretory protein E1 [K13443]
* CTSZ (105820086): cathepsin Z [K08568; EC 3.4.18.1]
* AP3B2 (105820107): AP-3 complex subunit beta-2 isoform X1 [K12397]
* CLTA (105820126): clathrin light chain A [K04644]
* ATP6V0A1 (105820210): V-type proton ATPase 116 kDa subunit a isoform 1 [K02154]
* NAGLU (105820236): alpha-N-acetylglucosaminidase [K01205; EC 3.2.1.50]
* LGMN (105820278): legumain [K01369; EC 3.4.22.34]
* PSAPL1 (105820284): proactivator polypeptide-like 1 [K12382]
* GALNS (105821060): N-acetylgalactosamine-6-sulfatase [K01132; EC 3.1.6.4]
* CTSE (105821191): cathepsin E isoform X1 [K01382; EC 3.4.23.34]
* DMXL2 (105821326): dmX-like protein 2 [K24155]
* GM2A (105821549): ganglioside GM2 activator [K12383]
* HYAL3 (105821648): hyaluronidase-3 [K01197; EC 3.2.1.35]
* GBA1 (105821903): glucosylceramidase [K01201; EC 3.2.1.45]
* CTSK (105821962): cathepsin K [K01371; EC 3.4.22.38]
* CTSS (105821963): cathepsin S [K01368; EC 3.4.22.27]
* CTSL (105822404): cathepsin L1 [K01365; EC 3.4.22.15]
* CLTB (105822510): clathrin light chain B [K04645]
* AP3S1 (105822544): AP-3 complex subunit sigma-1 [K12399]
* DMXL1 (105822555): dmX-like protein 1 isoform X1 [K24155]
* LIPA (105822717): lysosomal acid lipase/cholesteryl ester hydrolase [K01052; EC 3.1.1.13]
* CTSH (105822761): pro-cathepsin H [K01366; EC 3.4.22.16]
* CLN3 (105823178): battenin isoform X1 [K12389]
* ATP6V0D1 (105823367): V-type proton ATPase subunit d 1 [K02146]
* AP1G1 (105823388): AP-1 complex subunit gamma-1 isoform X1 [K12391]
* PLA2G15 (105823418): group XV phospholipase A2 [K06129; EC 3.1.1.5]
* NCOA7 (105823551): nuclear receptor coactivator 7 [K25442]
* DNASE2B (105823818): deoxyribonuclease-2-beta [K01158; EC 3.1.22.1]
* ATP6V1H (105824057): V-type proton ATPase subunit H [K02144]
* GNS (105824197): N-acetylglucosamine-6-sulfatase [K01137; EC 3.1.6.14]
* ATP6AP1 (105824521): V-type proton ATPase subunit S1 [K03662]
* ARSG (105824728): arylsulfatase G [K12381; EC 3.1.6.-]
* GGA3 (105824749): ADP-ribosylation factor-binding protein GGA3 [K12404]
* NPC1 (105825017): Niemann-Pick C1 protein [K12385]
* LAMP1 (105825142): lysosome-associated membrane glycoprotein 1 [K06528]
* LAMP2 (105825169): lysosome-associated membrane glycoprotein 2 isoform X1 [K06528]
* ASAH1 (105825204): acid ceramidase [K12348; EC 3.5.1.23]
* ENTPD4 (105825271): ectonucleoside triphosphate diphosphohydrolase 4 isoform X1 [K12305; EC 3.6.1.6]
* GAA (105825318): lysosomal alpha-glucosidase [K12316; EC 3.2.1.20]
* SGSH (105825321): N-sulphoglucosamine sulphohydrolase [K01565; EC 3.10.1.1]
* PSAP (105825471): prosaposin isoform X1 [K12382]
* AP3M1 (105825504): AP-3 complex subunit mu-1 [K12398]
* ABCB9 (105825684): ATP-binding cassette sub-family B member 9 isoform X1 [K05656]
* ATP6V0A2 (105825687): V-type proton ATPase 116 kDa subunit a isoform 2 [K02154]
* AP1M1 (105825702): AP-1 complex subunit mu-1 [K12393]
* IDUA (105825802): alpha-L-iduronidase [K01217; EC 3.2.1.76]
* AP1S1 (105826031): AP-1 complex subunit sigma-1A [K12394]
* AP3B1 (105826499): AP-3 complex subunit beta-1 [K12397]
* ARSB (105826553): arylsulfatase B [K01135; EC 3.1.6.12]
* HEXB (105826593): beta-hexosaminidase subunit beta [K12373; EC 3.2.1.52]
* IDS (105827243): iduronate 2-sulfatase isoform X1 [K01136; EC 3.1.6.13]
* CTSW (105827350): cathepsin W [K08569; EC 3.4.22.-]
* TCIRG1 (105827412): V-type proton ATPase 116 kDa subunit a isoform 3 isoform X1 [K02154]
* CTSF (105827466): cathepsin F [K01373; EC 3.4.22.41]

## Compounds on the reference map, across all species
ATP; ADP; D-Mannose; D-Mannose 6-phosphate

## Related pathways
* Other glycan degradation; Glycosaminoglycan degradation; SNARE interactions in vesicular transport; Autophagy - animal; Endocytosis
